A KEGG organism pathway
Organism: Streptomyces aurantiacus (Prokaryotes > Bacteria > Actinomycetota > Streptomyces)
Derived from the reference map by orthology, which does not show that the pathway is active here.

Reaction sequence 1 (genes listed for only part of it)
1) Acetyl-CoA <=> Malonyl-CoA. ATP + Acetyl-CoA + HCO3- <=> ADP + Orthophosphate + Malonyl-CoA (R00742, EC 6.4.1.2). Catalysed by acetyl-CoA carboxylase, biotin carboxylase subunit: GCM10017557_73800; acetyl-CoA carboxylase biotin carboxyl carrier protein: GCM10017557_73790; acetyl-CoA/propionyl-CoA/long-chain acyl-CoA carboxylase, biotin carboxylase, biotin carboxyl carrier protein: GCM10017557_29670.
2) Malonyl-CoA => Malonyl-[acyl-carrier protein]. Malonyl-CoA + Acyl-carrier protein <=> CoA + Malonyl-[acyl-carrier protein] (R01626, EC 2.3.1.39). Catalysed by [acyl-carrier-protein] S-malonyltransferase: GCM10017557_10770, GCM10017557_57550.
3) From the substrate of step 1: Acetyl-CoA => Acetyl-[acyl-carrier protein]. Reaction R01624. No gene is listed for this step.
4) Acetyl-[acyl-carrier protein] + Malonyl-[acyl-carrier protein] => Acetoacetyl-[acp]. Acetyl-[acyl-carrier protein] + Malonyl-[acyl-carrier protein] <=> Acetoacetyl-[acp] + CO2 + Acyl-carrier protein (R04355, EC 2.3.1.179). Catalysed by 3-oxoacyl-[acyl-carrier-protein] synthase II: GCM10017557_25830, GCM10017557_57520.
- Alternative to steps 3-4: Acetyl-CoA + Malonyl-[acyl-carrier protein] => Acetoacetyl-[acp]. Acetyl-CoA + Malonyl-[acyl-carrier protein] <=> Acetoacetyl-[acp] + CoA + CO2 (R10707, EC 2.3.1.180). Catalysed by 3-oxoacyl-[acyl-carrier-protein] synthase III: fabH (GCM10017557_02760), fabH (GCM10017557_04960), fabH4 (GCM10017557_13420), fabH (GCM10017557_24500), fabH1 (GCM10017557_57540).

Further reactions
- Acetoacetyl-[acp] <=> (3R)-3-Hydroxybutanoyl-[acyl-carrier protein]. (3R)-3-Hydroxybutanoyl-[acyl-carrier protein] + NADP+ <=> Acetoacetyl-[acp] + NADPH + H+ (R04533, EC 1.1.1.100). Catalysed by 3-oxoacyl-[acyl-carrier protein] reductase: GCM10017557_01000, GCM10017557_01350, GCM10017557_04030, GCM10017557_14890, fabG (GCM10017557_21480), GCM10017557_31320, fabG (GCM10017557_35640), GCM10017557_38580, GCM10017557_64230, GCM10017557_64470, GCM10017557_69910, fabG (GCM10017557_70890), GCM10017557_73850, GCM10017557_79410, GCM10017557_80060, GCM10017557_81400.
- Butyryl-[acp] + Malonyl-[acyl-carrier protein] => 3-Oxohexanoyl-[acp]. Butyryl-[acp] + Malonyl-[acyl-carrier protein] <=> 3-Oxohexanoyl-[acp] + CO2 + Acyl-carrier protein (R04952, EC 2.3.1.179). Catalysed by 3-oxoacyl-[acyl-carrier-protein] synthase II: GCM10017557_25830, GCM10017557_57520.
- 3-Oxohexanoyl-[acp] <=> (3R)-3-Hydroxyhexanoyl-[acyl-carrier protein]. (3R)-3-Hydroxyhexanoyl-[acyl-carrier protein] + NADP+ <=> 3-Oxohexanoyl-[acp] + NADPH + H+ (R04953, EC 1.1.1.100). Catalysed by 3-oxoacyl-[acyl-carrier protein] reductase: GCM10017557_01000, GCM10017557_01350, GCM10017557_04030, GCM10017557_14890, fabG, GCM10017557_31320, GCM10017557_38580, GCM10017557_64230, GCM10017557_64470, GCM10017557_69910, GCM10017557_73850, GCM10017557_79410, GCM10017557_80060, GCM10017557_81400.
- Hexanoyl-[acp] + Malonyl-[acyl-carrier protein] => 3-Oxooctanoyl-[acp]. Hexanoyl-[acp] + Malonyl-[acyl-carrier protein] <=> 3-Oxooctanoyl-[acp] + CO2 + Acyl-carrier protein (R04957, EC 2.3.1.179). Catalysed by 3-oxoacyl-[acyl-carrier-protein] synthase II: GCM10017557_25830, GCM10017557_57520.
- 3-Oxooctanoyl-[acp] <=> (3R)-3-Hydroxyoctanoyl-[acyl-carrier protein]. (3R)-3-Hydroxyoctanoyl-[acyl-carrier protein] + NADP+ <=> 3-Oxooctanoyl-[acp] + NADPH + H+ (R04536, EC 1.1.1.100). Catalysed by 3-oxoacyl-[acyl-carrier protein] reductase: GCM10017557_01000, GCM10017557_01350, GCM10017557_04030, GCM10017557_14890, fabG, GCM10017557_31320, GCM10017557_38580, GCM10017557_64230, GCM10017557_64470, GCM10017557_69910, GCM10017557_73850, GCM10017557_79410, GCM10017557_80060, GCM10017557_81400.
- Octanoyl-[acp] + Malonyl-[acyl-carrier protein] => 3-Oxodecanoyl-[acp]. Octanoyl-[acp] + Malonyl-[acyl-carrier protein] <=> 3-Oxodecanoyl-[acp] + CO2 + Acyl-carrier protein (R04960, EC 2.3.1.179). Catalysed by 3-oxoacyl-[acyl-carrier-protein] synthase II: GCM10017557_25830, GCM10017557_57520.
- 3-Oxodecanoyl-[acp] <=> (3R)-3-Hydroxydecanoyl-[acyl-carrier protein]. (3R)-3-Hydroxydecanoyl-[acyl-carrier protein] + NADP+ <=> 3-Oxodecanoyl-[acp] + NADPH (R04534, EC 1.1.1.100). Catalysed by 3-oxoacyl-[acyl-carrier protein] reductase: GCM10017557_01000, GCM10017557_01350, GCM10017557_04030, GCM10017557_14890, fabG, GCM10017557_31320, GCM10017557_38580, GCM10017557_64230, GCM10017557_64470, GCM10017557_69910, GCM10017557_73850, GCM10017557_79410, GCM10017557_80060, GCM10017557_81400.
- Decanoyl-[acp] + Malonyl-[acyl-carrier protein] => 3-Oxododecanoyl-[acp]. Decanoyl-[acp] + Malonyl-[acyl-carrier protein] <=> 3-Oxododecanoyl-[acp] + CO2 + Acyl-carrier protein (R04963, EC 2.3.1.179). Catalysed by 3-oxoacyl-[acyl-carrier-protein] synthase II: GCM10017557_25830, GCM10017557_57520.
- 3-Oxododecanoyl-[acp] <=> (3R)-3-Hydroxydodecanoyl-[acyl-carrier protein]. (3R)-3-Hydroxydodecanoyl-[acyl-carrier protein] + NADP+ <=> 3-Oxododecanoyl-[acp] + NADPH + H+ (R04964, EC 1.1.1.100). Catalysed by 3-oxoacyl-[acyl-carrier protein] reductase: GCM10017557_01000, GCM10017557_01350, GCM10017557_04030, GCM10017557_14890, fabG, GCM10017557_31320, GCM10017557_38580, GCM10017557_64230, GCM10017557_64470, GCM10017557_69910, GCM10017557_73850, GCM10017557_79410, GCM10017557_80060, GCM10017557_81400.
- Dodecanoyl-[acyl-carrier protein] + Malonyl-[acyl-carrier protein] => 3-Oxotetradecanoyl-[acp]. Dodecanoyl-[acyl-carrier protein] + Malonyl-[acyl-carrier protein] <=> 3-Oxotetradecanoyl-[acp] + CO2 + Acyl-carrier protein (R04726, EC 2.3.1.179). Catalysed by 3-oxoacyl-[acyl-carrier-protein] synthase II: GCM10017557_25830, GCM10017557_57520.
- 3-Oxotetradecanoyl-[acp] <=> (3R)-3-Hydroxytetradecanoyl-[acyl-carrier protein]. (3R)-3-Hydroxytetradecanoyl-[acyl-carrier protein] + NADP+ <=> 3-Oxotetradecanoyl-[acp] + NADPH + H+ (R04566, EC 1.1.1.100). Catalysed by 3-oxoacyl-[acyl-carrier protein] reductase: GCM10017557_01000, GCM10017557_01350, GCM10017557_04030, GCM10017557_14890, fabG, GCM10017557_31320, GCM10017557_38580, GCM10017557_64230, GCM10017557_64470, GCM10017557_69910, GCM10017557_73850, GCM10017557_79410, GCM10017557_80060, GCM10017557_81400.
- Tetradecanoyl-[acp] + Malonyl-[acyl-carrier protein] => 3-Oxohexadecanoyl-[acp]. Tetradecanoyl-[acp] + Malonyl-[acyl-carrier protein] <=> 3-Oxohexadecanoyl-[acp] + CO2 + Acyl-carrier protein (R04968, EC 2.3.1.179). Catalysed by 3-oxoacyl-[acyl-carrier-protein] synthase II: GCM10017557_25830, GCM10017557_57520.
- 3-Oxohexadecanoyl-[acp] <=> (3R)-3-Hydroxypalmitoyl-[acyl-carrier protein]. (3R)-3-Hydroxypalmitoyl-[acyl-carrier protein] + NADP+ <=> 3-Oxohexadecanoyl-[acp] + NADPH + H+ (R04543, EC 1.1.1.100). Catalysed by 3-oxoacyl-[acyl-carrier protein] reductase: GCM10017557_01000, GCM10017557_01350, GCM10017557_04030, GCM10017557_14890, fabG, GCM10017557_31320, GCM10017557_38580, GCM10017557_64230, GCM10017557_64470, GCM10017557_69910, GCM10017557_73850, GCM10017557_79410, GCM10017557_80060, GCM10017557_81400.
- Hexadecanoic acid => Palmitoyl-CoA. ATP + Hexadecanoic acid + CoA <=> AMP + Palmitoyl-CoA + Diphosphate (R01280, EC 6.2.1.3). Catalysed by long-chain-fatty-acid---CoA ligase: GCM10017557_13540, GCM10017557_47900, GCM10017557_55780, GCM10017557_60670, GCM10017557_65810, GCM10017557_73910, GCM10017557_76060, GCM10017557_77220.
- Acyl-[acyl-carrier protein] + Malonyl-[acyl-carrier protein] => 3-Oxoacyl-[acyl-carrier protein]. Acyl-[acyl-carrier protein] + Malonyl-[acyl-carrier protein] <=> 3-Oxoacyl-[acyl-carrier protein] + CO2 + Acyl-carrier protein (R02768, EC 2.3.1.179). Catalysed by 3-oxoacyl-[acyl-carrier-protein] synthase II: GCM10017557_25830, GCM10017557_57520.
- 3-Oxoacyl-[acyl-carrier protein] <=> (3R)-3-Hydroxyacyl-[acyl-carrier protein]. (3R)-3-Hydroxyacyl-[acyl-carrier protein] + NADP+ <=> 3-Oxoacyl-[acyl-carrier protein] + NADPH + H+ (R02767, EC 1.1.1.100). Catalysed by 3-oxoacyl-[acyl-carrier protein] reductase: GCM10017557_01000, GCM10017557_01350, GCM10017557_04030, GCM10017557_14890, fabG, GCM10017557_31320, GCM10017557_38580, GCM10017557_64230, GCM10017557_64470, GCM10017557_69910, GCM10017557_73850, GCM10017557_79410, GCM10017557_80060, GCM10017557_81400.
- Hexadecanoyl-[acp] + Malonyl-[acyl-carrier protein] => 3-Oxostearoyl-[acp]. Hexadecanoyl-[acp] + Malonyl-[acyl-carrier protein] <=> 3-Oxostearoyl-[acp] + Acyl-carrier protein + CO2 (R07762, EC 2.3.1.179). Catalysed by 3-oxoacyl-[acyl-carrier-protein] synthase II: GCM10017557_25830, GCM10017557_57520.
- 3-Oxostearoyl-[acp] <=> (3R)-3-Hydroxyoctadecanoyl-[acyl-carrier protein]. 3-Oxostearoyl-[acp] + NADPH + H+ <=> (3R)-3-Hydroxyoctadecanoyl-[acyl-carrier protein] + NADP+ (R07763, EC 1.1.1.100). Catalysed by 3-oxoacyl-[acyl-carrier protein] reductase: GCM10017557_01000, GCM10017557_01350, GCM10017557_04030, GCM10017557_14890, fabG, GCM10017557_31320, GCM10017557_38580, GCM10017557_64230, GCM10017557_64470, GCM10017557_69910, GCM10017557_73850, GCM10017557_79410, GCM10017557_80060, GCM10017557_81400.
- Octadecanoyl-[acyl-carrier protein] => Oleoyl-[acyl-carrier protein]. Octadecanoyl-[acyl-carrier protein] + 2 Reduced ferredoxin + Oxygen + 2 H+ <=> Oleoyl-[acyl-carrier protein] + 2 Oxidized ferredoxin + 2 H2O (R03370, EC 1.14.19.2). Catalysed by acyl-[acyl-carrier protein] desaturase: GCM10017557_11890.
- Hexadecanoyl-[acp] => Hexadecenoyl-[acyl-carrier protein]. Hexadecanoyl-[acp] + 2 Reduced ferredoxin + Oxygen + 2 H+ <=> Hexadecenoyl-[acyl-carrier protein] + 2 Oxidized ferredoxin + 2 H2O (R08161, EC 1.14.19.2). Catalysed by acyl-[acyl-carrier protein] desaturase: GCM10017557_11890.
- Long-chain fatty acid => Long-chain acyl-CoA. ATP + Long-chain fatty acid + CoA <=> AMP + Diphosphate + Long-chain acyl-CoA (R00390, EC 6.2.1.3). Catalysed by long-chain-fatty-acid---CoA ligase: GCM10017557_13540, GCM10017557_47900, GCM10017557_55780, GCM10017557_60670, GCM10017557_65810, GCM10017557_73910, GCM10017557_76060, GCM10017557_77220.

Other genes on the map
- GCM10017557_02750: hypothetical protein [K02078]
- GCM10017557_04950: hypothetical protein [K02078]
- acpP (GCM10017557_57530): acyl carrier protein [K02078]

Compounds on the reference map, across all species
Acetyl-CoA; Malonyl-CoA; Palmitoyl-CoA; Acyl-[acyl-carrier protein]; Acyl-carrier protein; Hexadecanoic acid; Malonate; Long-chain fatty acid; 3-Oxoacyl-[acyl-carrier protein]; trans-2,3-Dehydroacyl-[acyl-carrier protein]; (9Z)-Octadecenoic acid; Oleoyl-[acyl-carrier protein]; Malonyl-[acyl-carrier protein]; (3R)-3-Hydroxyacyl-[acyl-carrier protein]; Octadecanoic acid; Decanoic acid; Dodecanoic acid; Long-chain acyl-CoA; Acetyl-[acyl-carrier protein]; Octadecanoyl-[acyl-carrier protein]; cis-Dec-3-enoyl-[acp]; But-2-enoyl-[acyl-carrier protein]; (3R)-3-Hydroxybutanoyl-[acyl-carrier protein]; (3R)-3-Hydroxydecanoyl-[acyl-carrier protein]; (3R)-3-Hydroxyoctanoyl-[acyl-carrier protein]; (3R)-3-Hydroxypalmitoyl-[acyl-carrier protein]; (3R)-3-Hydroxytetradecanoyl-[acyl-carrier protein]; Dodecanoyl-[acyl-carrier protein]; Acetoacetyl-[acp]; Butyryl-[acp]; 3-Oxohexanoyl-[acp]; (3R)-3-Hydroxyhexanoyl-[acyl-carrier protein]; trans-Hex-2-enoyl-[acp]; Hexanoyl-[acp]; 3-Oxooctanoyl-[acp]; trans-Oct-2-enoyl-[acp]; Octanoyl-[acp]; 3-Oxodecanoyl-[acp]; trans-Dec-2-enoyl-[acp]; Decanoyl-[acp]; 3-Oxododecanoyl-[acp]; (3R)-3-Hydroxydodecanoyl-[acyl-carrier protein]; trans-Dodec-2-enoyl-[acp]; 3-Oxotetradecanoyl-[acp]; trans-Tetradec-2-enoyl-[acp]; Tetradecanoyl-[acp]; 3-Oxohexadecanoyl-[acp]; trans-Hexadec-2-enoyl-[acp]; Hexadecanoyl-[acp]; Octanoic acid; Tetradecanoic acid; (9Z)-Hexadecenoic acid; 3-Oxostearoyl-[acp]; (3R)-3-Hydroxyoctadecanoyl-[acyl-carrier protein]; (2E)-Octadecenoyl-[acp]; Hexadecenoyl-[acyl-carrier protein]; Long-chain acyl-[acyl-carrier protein]; n-7 Unsaturated acyl-[acyl-carrier protein]

The pathway described above: Fatty acid biosynthesis - Streptomyces aurantiacus
KEGG pathway sgm00061
Class: Metabolism > Lipid metabolism

Modules complete in this genome
- beta-Oxidation, acyl-CoA synthesis (M00086)

Related pathways
- Citrate cycle (TCA cycle); Fatty acid degradation; beta-Alanine metabolism; Glycerolipid metabolism; Glycerophospholipid metabolism; Pyruvate metabolism; Lipoic acid metabolism
